Coenzyme A biosynthesis in Sphingobacterium nematocida

Class: Cofactor biosynthesis. Proteins placed by automatic annotation (unreviewed entries).

Sub-pathway: CoA from (R)-pantothenate
Step 1 of 5: pantothenate kinase (EC 2.7.1.33). Genes: coaA (SAMN05660841_00967, A0A1T5C0E3)
  (R)-pantothenate + ATP = (R)-4'-phosphopantothenate + ADP + H(+) [RHEA:16373]
Step 3 of 5: phosphopantothenoylcysteine decarboxylase (EC 4.1.1.36); phosphopantothenate--cysteine ligase (CTP) (EC 6.3.2.5). Genes: coaBC (SAMN05660841_04054, A0A1T5GH74)
  N-[(R)-4-phosphopantothenoyl]-L-cysteine + H(+) = (R)-4'-phosphopantetheine + CO2 [RHEA:16793]
  (R)-4'-phosphopantothenate + L-cysteine + CTP = N-[(R)-4-phosphopantothenoyl]-L-cysteine + CMP + diphosphate + H(+) [RHEA:19397]
Step 4 of 5: pantetheine-phosphate adenylyltransferase (EC 2.7.7.3). Genes: coaD (SAMN05660841_01006, A0A1T5C0X9)
  (R)-4'-phosphopantetheine + ATP + H(+) = 3'-dephospho-CoA + diphosphate [RHEA:19801]
Step 5 of 5: dephospho-CoA kinase (EC 2.7.1.24). Genes: coaE (SAMN05660841_01599, A0A1T5CWL7)
  3'-dephospho-CoA + ATP = ADP + CoA + H(+) [RHEA:18245]
